A KEGG organism pathway
Organism: Etheostoma cragini (Arkansas darter) (Eukaryotes > Animals > Fishes > other Teleostei)
Genes are placed on KEGG's reference pathway by orthology. The organism may not use every step.

## Reaction sequence 1
1) D-Galactose <=> alpha-D-Galactose (R10619, EC 5.1.3.3). Catalysed by aldose 1-epimerase: galm (117960353).
2) alpha-D-Galactose => alpha-D-Galactose 1-phosphate. ATP + alpha-D-Galactose <=> ADP + alpha-D-Galactose 1-phosphate (R01092, EC 2.7.1.6). Catalysed by galactokinase: galk1 (117936880).
3) alpha-D-Galactose 1-phosphate + UDP-glucose <=> UDP-alpha-D-galactose + D-Glucose 1-phosphate. UDP-glucose + alpha-D-Galactose 1-phosphate <=> D-Glucose 1-phosphate + UDP-alpha-D-galactose (R00955, EC 2.7.7.12). Catalysed by UDPglucose--hexose-1-phosphate uridylyltransferase: galt (117959480).
4) UDP-alpha-D-galactose <=> UDP-glucose. UDP-glucose <=> UDP-alpha-D-galactose (R00291, EC 5.1.3.2). Catalysed by UDP-glucose 4-epimerase: gale (117936167).

## Further reactions
D-Galactose <=> Galactitol. D-Galactose + NADH + H+ <=> Galactitol + NAD+ (R01093, EC 1.1.1.21). Catalysed by aldehyde reductase: 117938468.
D-Tagatose 6-phosphate <=> D-Tagatose 1,6-bisphosphate. D-Tagatose 6-phosphate + ATP <=> D-Tagatose 1,6-bisphosphate + ADP (R03236, EC 2.7.1.11). Catalysed by 6-phosphofructokinase 1: pfkpa (117937753), pfkmb (117943812), 117948064, pfkla (117953462), 117954131.
D-Tagatose 6-phosphate <=> D-Tagatose 1,6-bisphosphate. CTP + D-Tagatose 6-phosphate <=> CDP + D-Tagatose 1,6-bisphosphate (R03237, EC 2.7.1.11). Catalysed by 6-phosphofructokinase 1: pfkpa, pfkmb, 117948064, pfkla, 117954131.
D-Tagatose 6-phosphate <=> D-Tagatose 1,6-bisphosphate. UTP + D-Tagatose 6-phosphate <=> UDP + D-Tagatose 1,6-bisphosphate (R03238, EC 2.7.1.11). Catalysed by 6-phosphofructokinase 1: pfkpa, pfkmb, 117948064, pfkla, 117954131.
D-Tagatose 6-phosphate <=> D-Tagatose 1,6-bisphosphate. ITP + D-Tagatose 6-phosphate <=> IDP + D-Tagatose 1,6-bisphosphate (R03239, EC 2.7.1.11). Catalysed by 6-phosphofructokinase 1: pfkpa, pfkmb, 117948064, pfkla, 117954131.
D-Galactose <=> Galactitol. D-Galactose + NADPH + H+ <=> Galactitol + NADP+ (R01095, EC 1.1.1.21). Catalysed by aldehyde reductase: 117938468.
UDP-alpha-D-galactose => Lactose. UDP-alpha-D-galactose + D-Glucose <=> UDP + Lactose (R00503, EC 2.4.1.22). Catalysed by beta-1,4-galactosyltransferase 1: 117938145, 117941477; beta-1,4-galactosyltransferase 2: b4galt2 (117954208).
Lactose => alpha-D-Glucose + D-Galactose. Lactose + H2O <=> alpha-D-Glucose + D-Galactose (R01678, EC 3.2.1.108, 3.2.1.23). Catalysed by lactase-phlorizin hydrolase: 117953249; beta-galactosidase: glb1 (117955355).
alpha-D-Glucose <=> alpha-D-Glucose 6-phosphate. ATP + alpha-D-Glucose <=> ADP + alpha-D-Glucose 6-phosphate (R01786, EC 2.7.1.1, 2.7.1.2). Catalysed by hexokinase: 117944561, hk2 (117944984), 117961854; glucokinase: gck (117945488).
alpha-D-Glucose 6-phosphate <=> alpha-D-Glucose. alpha-D-Glucose 6-phosphate + H2O <=> alpha-D-Glucose + Orthophosphate (R01788, EC 3.1.3.9). Catalysed by glucose-6-phosphatase: g6pc3 (117937455), g6pca.2 (117937462), g6pca.1 (117937463), 117958688.
alpha-D-Galactosyl-(1->3)-1D-myo-inositol <=> D-Galactose + myo-Inositol. alpha-D-Galactosyl-(1->3)-1D-myo-inositol + H2O <=> myo-Inositol + D-Galactose (R01194, EC 3.2.1.22). Catalysed by alpha-galactosidase: gla (117952217).
Raffinose => Sucrose. Raffinose + H2O <=> D-Galactose + Sucrose (R01103, EC 3.2.1.22). Catalysed by alpha-galactosidase: gla.
Sucrose => D-Glucose + D-Fructose. Sucrose + H2O <=> D-Fructose + D-Glucose (R00801, EC 3.2.1.20). Catalysed by maltase-glucoamylase: si (117942215); lysosomal alpha-glucosidase: gaa (117958564), si:ch73-12o23.1 (117959913); neutral alpha-glucosidase C: ganc (117936308).
Melibiose => D-Galactose + D-Glucose. Melibiose + H2O <=> D-Galactose + D-Glucose (R01101, EC 3.2.1.22). Catalysed by alpha-galactosidase: gla.
Stachyose => D-Galactose + Raffinose. Stachyose + H2O <=> Raffinose + D-Galactose (R03634, EC 3.2.1.22). Catalysed by alpha-galactosidase: gla.
D-Gal alpha 1->6D-Gal alpha 1->6D-Glucose => Melibiose + D-Galactose. D-Gal alpha 1->6D-Gal alpha 1->6D-Glucose + H2O <=> D-Galactose + Melibiose (R05549, EC 3.2.1.22). Catalysed by alpha-galactosidase: gla.
D-Glucose 1-phosphate <=> UDP-glucose. UTP + D-Glucose 1-phosphate <=> Diphosphate + UDP-glucose (R00289, EC 2.7.7.9). Catalysed by UTP--glucose-1-phosphate uridylyltransferase: 117956986, ugp2b (117960074).
D-Glucose 1-phosphate <=> alpha-D-Glucose 6-phosphate (R00959, EC 5.4.2.2). Catalysed by phosphoglucomutase: 117954345; phosphoglucomutase / phosphopentomutase: pgm2 (117935933).
3-beta-D-Galactosyl-sn-glycerol <=> Glycerol + D-Galactose. 3-beta-D-Galactosyl-sn-glycerol + H2O <=> D-Galactose + Glycerol (R01104, EC 3.2.1.22). Catalysed by alpha-galactosidase: gla.
Epimelibiose <=> D-Mannose + D-Galactose. Epimelibiose + H2O <=> D-Mannose + D-Galactose (R01329, EC 3.2.1.22). Catalysed by alpha-galactosidase: gla.
Melibiitol <=> D-Sorbitol + D-Galactose. Melibiitol + H2O <=> D-Sorbitol + D-Galactose (R02926, EC 3.2.1.22). Catalysed by alpha-galactosidase: gla.

This pathway is Galactose metabolism - Etheostoma cragini (Arkansas darter).
KEGG pathway ecra00052
Class: Metabolism > Carbohydrate metabolism

## Modules complete in this genome
Galactose degradation, Leloir pathway, galactose => alpha-D-glucose-1P (M00632)
UDP-Gal biosynthesis, Gal => UDP-Gal (M00554)
